Thymidylate biosynthesis in Pluralibacter gergoviae FB2

Genome GCF_000757785.1 (Gammaproteobacteria); 5 of 7 orthologous groups present.

- NrdD, Anaerobic ribonucleoside-triphosphate reductase (COG1328; EC 1.1.98.6): LG71_RS00135 (WP_043080697.1, 712 aa)
- Dcd, dCTP deaminase (COG0717; EC 3.5.4.13): LG71_RS12685 (WP_043082963.1, 193 aa)
- Dut, dUTP pyrophosphatase (dUTPase) (COG0756; EC 3.6.1.23): LG71_RS03335 (WP_043081268.1, 152 aa)
- ThyA, Thymidylate synthase (COG0207; EC 2.1.1.45): LG71_RS09005 (WP_043082195.1, 264 aa)
- Tmk, Thymidylate kinase (COG0125; EC 2.7.4.9): LG71_RS03155 (WP_043081238.1, 259 aa), LG71_RS03165 (WP_043086325.1, 240 aa), LG71_RS18485 (WP_043084532.1, 213 aa)
Not found in this genome: Dut2 (COG4508), ThyX (COG1351)
